Sulfur metabolism - Pseudarthrobacter chlorophenolicus
KEGG pathway ach00920
Organism: Pseudarthrobacter chlorophenolicus (Prokaryotes > Bacteria > Actinomycetota > Pseudarthrobacter)
Genes are placed on KEGG's reference pathway by orthology. The organism may not use every step.
Class: Metabolism > Energy metabolism

Cysteine biosynthesis, serine => cysteine (module M00021, complete in this genome)
(1) L-Serine => O-Acetyl-L-serine. L-Serine + Acetyl-CoA <=> O-Acetyl-L-serine + CoA (R00586, EC 2.3.1.30). Catalysed by serine O-acetyltransferase: Achl_2196.
(2) O-Acetyl-L-serine + Hydrogen sulfide => L-Cysteine. O-Acetyl-L-serine + Hydrogen sulfide <=> L-Cysteine + Acetate (R00897, EC 2.5.1.47). Catalysed by cysteine synthase: Achl_2371.

Assimilatory sulfate reduction, sulfate => H2S (module M00176, partly present)
(1) Sulfate <=> Adenylyl sulfate. ATP + Sulfate <=> Diphosphate + Adenylyl sulfate (R00529, EC 2.7.7.4). Catalysed by sulfate adenylyltransferase subunit 1: Achl_2817; sulfate adenylyltransferase subunit 2: Achl_2818.
(2) Adenylyl sulfate => 3'-Phosphoadenylyl sulfate. Reaction R00509. No gene is listed for this step.
(3) 3'-Phosphoadenylyl sulfate => Sulfite. Thioredoxin + 3'-Phosphoadenylyl sulfate <=> Thioredoxin disulfide + Sulfite + Adenosine 3',5'-bisphosphate (R02021, EC 1.8.4.8). Catalysed by phosphoadenosine phosphosulfate reductase: Achl_2819.
(4) Sulfite <=> Hydrogen sulfide. Hydrogen sulfide + 6 Oxidized ferredoxin + 3 H2O <=> Sulfite + 6 Reduced ferredoxin + 6 H+ (R00859, EC 1.8.7.1). Catalysed by sulfite reductase (ferredoxin): Achl_2820.

Further reactions
- O-Succinyl-L-homoserine + Hydrogen sulfide => Succinate + L-Homocysteine. O-Succinyl-L-homoserine + Hydrogen sulfide <=> L-Homocysteine + Succinate (R01288, EC 2.5.1.48, 2.5.1.-). Catalysed by cystathionine gamma-synthase: Achl_0844, Achl_2761; O-succinylhomoserine sulfhydrylase: Achl_3645.
- Hydrogen sulfide => Polysulfide. n Hydrogen sulfide + n Quinone <=> Polysulfide + n Hydroquinone (R10152, EC 1.8.5.4). Catalysed by sulfide:quinone oxidoreductase: Achl_3042.
- Thiosulfate => Sulfite. Thiosulfate + Cyanide ion <=> Sulfite + Thiocyanate (R01931, EC 2.8.1.1). Catalysed by thiosulfate/3-mercaptopyruvate sulfurtransferase: Achl_1659, Achl_2370.
- L-Homoserine => O-Succinyl-L-homoserine. Succinyl-CoA + L-Homoserine <=> CoA + O-Succinyl-L-homoserine (R01777, EC 2.3.1.46). Catalysed by homoserine O-acetyltransferase/O-succinyltransferase: Achl_1361.
- Alkanesulfonate => Sulfite. Alkanesulfonate + Reduced FMN + Oxygen <=> Aldehyde + FMN + Sulfite + H2O (R07210, EC 1.14.14.5). Catalysed by FMN reductase: Achl_3885.
- Methanesulfonic acid => Sulfite. Methanesulfonic acid + Reduced FMN + Oxygen <=> FMN + Sulfite + H2O + Formaldehyde (R10206, EC 1.14.14.34, 1.14.14.5). Catalysed by FMN reductase: Achl_3885.

Other genes on the map
- Achl_0213: aliphatic sulfonates family ABC transporter, periplsmic ligand-binding protein [K15553]
- Achl_2816: aliphatic sulfonates family ABC transporter, periplsmic ligand-binding protein [K15553]
- Achl_3279: putative ABC-type sulfonate transport system [K15553]
- Achl_2814: binding-protein-dependent transport systems inner membrane component [K15554]
- Achl_3280: binding-protein-dependent transport systems inner membrane component [K15554]
- Achl_2815: ABC transporter related [K15555; EC 7.6.2.14]
- Achl_3281: ABC transporter related [K15555; EC 7.6.2.14]
- Achl_2195: cysteine synthase

Modules complete in this genome
- Cysteine biosynthesis, serine => cysteine (M00021)
